Organism: Fragaria vesca subsp. Vesca
Source: Fvesca_vescaCyc enzyme list, placed on PMN pathways by enzyme name (computationally predicted pathway/genome database)

Steps:
1. (2E,6E)-farnesyl diphosphate => (E,E)-α-farnesene + diphosphate (EC 4.2.3.46)
   enzyme: (E,E)-alpha-farnesene synthase, encoded by FvH4_3g03000
2. (2E,6E)-farnesyl diphosphate => (E)-β-farnesene + diphosphate (EC 4.2.3.47)
   enzyme: (E)-beta-farnesene synthase, encoded by FvH4_3g03000
3. (2E,6E)-farnesyl diphosphate => (Z,E)-α-farnesene + diphosphate (EC 4.2.3)
   no enzyme is linked to this step in the database
   follows step 1

Genes (1): FvH4_3g03000

Pathway name: farnesene biosynthesis

Identifier: PWY-5725
Pathway class: Generation of Precursor Metabolites and Energy; Sesquiterpenoid Biosynthesis
Linked pathways: (2E,6E)-farnesyl diphosphate -> trans, trans-farnesyl diphosphate biosynthesis
Evidence in the reference record: experimental
References: PMID 15918888

Summary (from the reference record of this pathway):
Farnesenes are a group of closely related sesquiterpenoids and occur as α- and β- isomers. The α-farnesene can exist in four isomeric forms, (E,E)-α-farnesene, (E,Z), (Z,Z), and (Z,E)-α-farnesene, of these, the most abundant one is (E,E)-alpha;-farnesene. (E,E)-α-farnesene is produced by a number of plant tissues in response to herbivory, wounding, pathogen and general defense [PMID 15896363] and it is emitted as an attractant in codling moth and is a sex pheromone in mice [PMID 1798765]. There is also evidence for differential levels of α-farnesene emissions from the flowers of various ecotypes of Arabidopsis, but it is unclear whether this is the E,E or E,Z form of the compound [PMID 15918888]. (E)-β-farnesene is regarded as an alarm pheromone of aphids and wild potato (S. barthaultii) releases this compound from its trichomes as a defense against aphids. This compound can also be detected in the set of volatiles emitted from Arabidopsis flowers [PMID 15918888]. Biosynthesis of (E,E)-α-farnesene has been extensively studied in apples as they result in a serious physiological condition called scald, affecting the commercial aspects of fruit storage and saleability [PMID 14740213]. Accumulation of (E,E)-α-farnesene is in the the epidermal and hypodermal cell layers of fruits, and high levels are reported in the epicuticular coating of scald-susceptible apples during the first weeks of storage [PMID 14740213]. Farnesenes are synthesized via the mevalonate pathway I through trans, trans-farnesyl diphosphate biosynthesis and the final rate limiting enzyme (farnesene synthase) converts (2E,6E)-farnesyl diphosphate into farnesene.
